Organism: Oryza sativa Japonica Group
Source: PlantRegMap
Method: promoter motif matches that lie in conserved elements or pass the FunTFBS conservation filter

Targets with a functional binding site (FunTFBS) (9):
LOC_Os02g01360, LOC_Os04g47990, LOC_Os02g53450, LOC_Os01g23530, LOC_Os03g22890, LOC_Os07g08430, LOC_Os10g39820, LOC_Os07g43420, LOC_Os02g53440

Targets with a motif in a conserved element (60):
LOC_Os01g11120, LOC_Os01g18450, LOC_Os01g24890, LOC_Os01g40430, LOC_Os01g47360, LOC_Os01g59140, LOC_Os01g61730, LOC_Os01g62650, LOC_Os02g05900, LOC_Os02g22710, LOC_Os02g31990, LOC_Os02g38440, LOC_Os02g40460, LOC_Os02g45200, LOC_Os02g47900, LOC_Os02g52060, LOC_Os03g06250, LOC_Os03g08680, LOC_Os03g10270, LOC_Os03g10860, LOC_Os03g11470, LOC_Os03g17230, LOC_Os03g17870, LOC_Os03g46454, LOC_Os03g55450,
LOC_Os04g43670, LOC_Os04g43870, LOC_Os05g19490, LOC_Os05g23670, LOC_Os05g36950, LOC_Os06g30400, LOC_Os06g33360, LOC_Os06g39250, LOC_Os06g40330, LOC_Os06g49030, LOC_Os06g51010, LOC_Os06g51450, LOC_Os07g14630, LOC_Os07g28930, LOC_Os07g30369, LOC_Os07g30469, LOC_Os07g37454, LOC_Os08g17700, LOC_Os08g43150, LOC_Os09g13680, LOC_Os09g14040, LOC_Os09g28410, LOC_Os09g29300, LOC_Os09g29930, LOC_Os11g07070,
LOC_Os11g08080, LOC_Os11g08210, LOC_Os11g30270, LOC_Os12g02060, LOC_Os12g07730, LOC_Os12g18410, LOC_Os12g27400, LOC_Os12g27410, LOC_Os12g27780, LOC_Os12g41720

Regulon: LOC_Os03g58330 targets
Family: bHLH
